Histidine metabolism - Peredibacter sp. HCB2-198
KEGG pathway perd00340
Organism: Peredibacter sp. HCB2-198
The steps and any description are KEGG's general ones. This genome's genes are matched to them by orthology.
Only part of this genome's gene assignments is listed here.
Class: Metabolism > Amino acid metabolism

Reactions
- 3-(Imidazol-4-yl)-2-oxopropyl phosphate <=> L-Histidinol phosphate. L-Histidinol phosphate + 2-Oxoglutarate <=> 3-(Imidazol-4-yl)-2-oxopropyl phosphate + L-Glutamate (R03243, EC 2.6.1.9). Catalysed by histidinol-phosphate aminotransferase: hisC (ACJVC5_06940).
- Urocanate => 4-Imidazolone-5-propanoate. 4-Imidazolone-5-propanoate <=> Urocanate + H2O (R02914, EC 4.2.1.49). Catalysed by urocanate hydratase: hutU (ACJVC5_05190).
